MapMan bin: Lipid metabolism > sphingolipid biosynthesis > sphingosine transfer protein
Species: Anthoceros agrestis
Database: MapMan bin assignment (PLAZA 5.0)
Identifier: 5.4.7
Parent bin: Lipid metabolism > sphingolipid biosynthesis

Genes assigned to this bin (1):
- AagrBONN_evm.TU.Sc2ySwM_369.591
